Methylglyoxal Metabolism in Gaetbulibacter saemankumensis DSM 17032
Subsystem of EMBL GEMs Gaetbulibacter saemankumensis DSM 17032, a genome-scale metabolic model of Gaetbulibacter saemankumensis DSM 17032. It holds 5 reactions and 3 genes.
The model file names no subsystems; reactions are grouped by the subsystem or pathway that their identifiers have in BiGG, VMH, KEGG or MetaCyc, so a group may be only a fragment of its pathway.

reaction | equation | compartment | EC | gene rule | PMID
Hydroxyacylglutathione hydrolase | H2O + (R)-S-Lactoylglutathione → Reduced glutathione + H+ + D-Lactate | cytosol | 3.1.2.6 | WP_027136604.1 | -
Lacaldehyde reductase (R-propane-1,2-diol forming) | H+ + D-Lactaldehyde + NADH ⇌ (R)-Propane-1,2-diol + NAD+ | cytosol | 1.1.1.77 | - | -
Methylglyoxal synthase | Dihydroxyacetone phosphate → Methylglyoxal + Phosphate | cytosol | 4.2.3.3 | none (spontaneous) | -
Aldose reductase (methylglyoxal) | H+ + Methylglyoxal + NADPH → Acetol + NADP+ | cytosol | 1.1.1.- | WP_027136423.1 | -
L-Lactaldehyde:NADP+ 1-oxidoreductase | H+ + Methylglyoxal + NADPH → L-Lactaldehyde + NADP+ | cytosol | 1.2.1.49 | WP_027138852.1 | -